MapMan bin: Amino acid metabolism > biosynthesis > pyruvate family > pyruvate-derived amino acids > leucine > isopropylmalate isomerase heterodimer > small subunit
Species: Oryza sativa ssp. indica
Database: MapMan bin assignment (PLAZA 5.0)
Identifier: 4.1.3.2.5.2.2
Parent bin: Amino acid metabolism > biosynthesis > pyruvate family > pyruvate-derived amino acids > leucine > isopropylmalate isomerase heterodimer

Genes assigned to this bin (1):
- OsR498G0204445200.01
